MapMan bin: RNA processing > RNA surveillance > exosome complex > associated co-factor activities > SUPERKILLER (SKI) regulation complex > associated EXO9 interaction GTPase (SKI7)
Species: Tripterygium wilfordii
Database: MapMan bin assignment (PLAZA 5.0)
Identifier: 16.4.1.2.6.4
Parent bin: RNA processing > RNA surveillance > exosome complex > associated co-factor activities > SUPERKILLER (SKI) regulation complex

Genes assigned to this bin (2):
- TWI32G0853
- TWI34G1405
